One subsystem of EMBL GEMs Actinomyces nasicola DSM 19116, a genome-scale metabolic model of Actinomyces nasicola DSM 19116: 18 reactions and 13 genes.
The model file names no subsystems; reactions are grouped by the subsystem or pathway that their identifiers have in BiGG, VMH, KEGG or MetaCyc, so a group may be only a fragment of its pathway.

- H2O + (S)-3-Hydroxyisobutyryl-CoA -> CoA + H+ + 3-Hydroxy-2-methylpropanoate in the cytosol. 3-hydroxyisobutyryl-CoA hydrolase (EC 3.1.2.4), no gene assigned.
- NAD+ + 3-Hydroxy-2-methylpropanoate -> H+ + NADH + (S)-Methylmalonate semialdehyde in the cytosol. 3-hydroxyisobutyrate dehydrogenase (EC 1.1.1.35), encoded by WP_083603322.1.
- H+ + 2 Pyruvate -> (S)-2-Acetolactate + CO2 in the cytosol. Acetolactate synthase (EC 2.2.1.6), encoded by WP_073717498.1 and WP_083603326.1.
- (R)-2,3-Dihydroxy-3-methylbutanoate + NADP+ <-> (S)-2-Acetolactate + H+ + NADPH in the cytosol. Ketol-acid reductoisomerase (2,3-dihydroxy-3-methylbutanoate) (EC 1.1.1.86), encoded by WP_073717499.1.
- O2 + 2 Isobutyryl-CoA -> 2 H2O + 2 2-Methylprop-2-enoyl-CoA in the cytosol. Acyl CoA dehydrogenase  isobutyryl CoA (EC 1.3.99.2), encoded by WP_073716600.1.
- (R)-2,3-Dihydroxy-3-methylbutanoate -> 3-Methyl-2-oxobutanoate + H2O in the cytosol. Dihydroxy-acid dehydratase (2,3-dihydroxy-3-methylbutanoate) (EC 4.2.1.9), encoded by WP_073716178.1.
- 3-Methyl-2-oxobutanoate + Acetyl-CoA + H2O -> 3-Carboxy-3-hydroxy-4-methylpentanoate + CoA + H+ in the cytosol. 2-isopropylmalate synthase (EC 2.3.3.13), encoded by WP_073716466.1.
- 2-Isopropylmaleate + H2O <-> 3-Carboxy-3-hydroxy-4-methylpentanoate in the cytosol. 2-isopropylmalate hydratase (EC 4.2.1.33), encoded by WP_073715887.1 and WP_073715888.1.
- 2-Oxoglutarate + L-Valine <-> 3-Methyl-2-oxobutanoate + L-Glutamate in the cytosol. Valine transaminase (EC 2.6.1.6), encoded by WP_073716204.1 or WP_083603370.1.
- 2-Oxoglutarate + L-Isoleucine <-> (S)-3-Methyl-2-oxopentanoate + L-Glutamate in the cytosol. Isoleucine transaminase (EC 2.6.1.42), encoded by WP_073716204.1 or WP_083603370.1.
- 2-Oxoglutarate + L-Leucine <-> 4-Methyl-2-oxopentanoate + L-Glutamate in the cytosol. Leucine transaminase (EC 2.6.1.67), encoded by WP_073716204.1 or WP_083603370.1.
- 3-Carboxy-2-hydroxy-4-methylpentanoate + NAD+ -> 3-Carboxy-4-methyl-2-oxopentanoate + H+ + NADH in the cytosol. 3-isopropylmalate dehydrogenase (EC 1.1.1.85), encoded by WP_073716177.1.
- 3-Carboxy-4-methyl-2-oxopentanoate + H+ -> 4-Methyl-2-oxopentanoate + CO2 in the cytosol. 2-Oxo-4-methyl-3-carboxypentanoate decarboxylation (EC 1.1.1.85), spontaneous (no gene).
- 3-Carboxy-2-hydroxy-4-methylpentanoate <-> 2-Isopropylmaleate + H2O in the cytosol. 3-isopropylmalate dehydratase (EC 4.2.1.33), encoded by WP_073715887.1 and WP_073715888.1.
- L-Threonine -> 2-Oxobutanoate + Ammonium in the cytosol. L-threonine deaminase (EC 4.3.1.19), encoded by WP_073715563.1.
- 2-Oxobutanoate + H+ + Pyruvate -> (S)-2-Aceto-2-hydroxybutanoate + CO2 in the cytosol. 2-aceto-2-hydroxybutanoate synthase (EC 2.2.1.6), no gene assigned.
- (S)-2-Aceto-2-hydroxybutanoate + H+ + NADPH <-> (R)-2,3-Dihydroxy-3-methylpentanoate + NADP+ in the cytosol. Ketol-acid reductoisomerase (2-Acetolactate) (EC 1.1.1.86), encoded by WP_073717499.1.
- (R)-2,3-Dihydroxy-3-methylpentanoate -> (S)-3-Methyl-2-oxopentanoate + H2O in the cytosol. Dihydroxy-acid dehydratase (2,3-dihydroxy-3-methylpentanoate) (EC 4.2.1.9), encoded by WP_073716178.1.

Subsystem: Valine, leucine, and isoleucine metabolism